# Vancomycin resistance - Streptomyces violaceus
KEGG pathway sjn01502
Organism: Streptomyces violaceus (Prokaryotes > Bacteria > Actinomycetota > Streptomyces)
Derived from the reference map by orthology, which does not show that the pathway is active here.
Class: Human Diseases > Drug resistance: antimicrobial

Vancomycin (VCM) is a glycopeptide antibiotic agent that inhibits the synthesis of peptidolgycan in the production of bacterial cell walls. It is active in most Gram-positive bacteria and acts by binding to the D-Ala-D-Ala C-terminus of pentapeptide, thus blocking the addition of subunits to the peptidoglycan backbone. The resistance to VCM was first described among enterococci in the late 1980s in Europe. Subsequently, vancomycin-resistant enteococci (VRE) have been observed in many countries. The genes encoding resistance are carried on plasmids that can tranfer themselves from cell to cell and on tranponsons that can jump from plamids to the chromosome. Up to now, at least six resistance operon types are characterized, namely VanA, VanB, VanC, VanD, VanE and VanG. The VanA and VanB operons are detected on plasmids or in the chromosome, whereas the rest are found in the chromosome. In addition, Streptomyces, which is non-pathogenic, non-glycopeptide-producing actinomycete, also shows high-level resistance to VCM. In Streptomyces, novel genes (vanK and vanJ) are characterized with no counterparts found in the resistance clusters of pathogenic bacteria. The expression of vancomycin resistance pathway is induced by the VanS-VanR two component system, and D-Ala-D-Lac or D-Ala-D-Ser dipsipeptides are formed in place of D-Ala-D-Ala dipeptide. Thus, VCM cannot bind to pentadepsipeptide[D-Lac] or pentadepsipeptide[D-Ser]. The D-Ala-D-Lac variation shows high levels of resistance to VCM, especially in VanA type, wheras the D-Ala-D-Ser variation shows low levels of resistance. The modified pepidoglycan can interact with cross-linking enzymes (PBPs), thus cell wall is successfully formed.

Genes
* RI060_35570: M15 family metallopeptidase [K08641; EC 3.4.13.22]
* RI060_11700: D-alanine--D-alanine ligase family protein [K01921; EC 6.3.2.4]
* alr (RI060_16040): alanine racemase [K01775; EC 5.1.1.1]
* murF (RI060_31515): UDP-N-acetylmuramoyl-tripeptide--D-alanyl-D-alanine ligase [K01929; EC 6.3.2.10]
* mraY (RI060_31520): phospho-N-acetylmuramoyl-pentapeptide-transferase [K01000; EC 2.7.8.13]
* murG (RI060_31535): undecaprenyldiphospho-muramoylpentapeptide beta-N-acetylglucosaminyltransferase [K02563; EC 2.4.1.227]
* RI060_30525: endonuclease/exonuclease/phosphatase family protein [K18353]
